2-deoxy-D-ribose 1-phosphate degradation in Corallococcus carmarthensis

Class: Carbohydrate degradation. Proteins placed by automatic annotation (unreviewed entries).

Sub-pathway: D-glyceraldehyde 3-phosphate and acetaldehyde from 2-deoxy-alpha-D-ribose 1-phosphate
Step 2 of 2: deoxyribose-phosphate aldolase (EC 4.1.2.4). Genes: deoC (D7X32_16195, A0A3A8K3U0)
  2-deoxy-D-ribose 5-phosphate = D-glyceraldehyde 3-phosphate + acetaldehyde [RHEA:12821]
